Acetoin degradation in Isoptericola jiangsuensis

Class: Ketone degradation. Proteins placed by automatic annotation (unreviewed entries).

Other members. Genes: ATJ88_0745 (A0A2A9EV29)
